# Carbapenem biosynthesis - Candidatus Moanibacter tarae
KEGG pathway mtar00332
Organism: Candidatus Moanibacter tarae (Prokaryotes > Bacteria > Verrucomicrobiota > Moanibacter)
Derived from the reference map by orthology, which does not show that the pathway is active here.
Class: Metabolism > Biosynthesis of other secondary metabolites

Carbapenems are broad-spectrum beta-lactam antibiotics, which are often considered as the antibiotics of last resort. A naturally occurring carbapenem, thienamycin, was first discovered in Streptomyces cattleya. This diagram shows how a simple carbapenem, carbapenem-3-carboxylate, is synthesized from malonyl-CoA and pyrroline-5-carboxylate. For structurally complex carbapenems, such as thienamycin, olivanic acid, epi-thienamycin and carbapenems of the OA-6129 group, uncertainty remains about the mechanism and timing for the inversion of the C-5 carbapenam bridgehead, the desaturation of the C-2/C-3 bond and the attachment of the C-2 and C-6 side chains.

Reactions
* L-Glutamate => L-Glutamyl 5-phosphate. ATP + L-Glutamate <=> ADP + L-Glutamyl 5-phosphate (R00239, EC 2.7.2.11). Catalysed by glutamate 5-kinase: proB (DF168_01826).
* L-Glutamyl 5-phosphate => L-Glutamate 5-semialdehyde. L-Glutamate 5-semialdehyde + Orthophosphate + NADP+ <=> L-Glutamyl 5-phosphate + NADPH + H+ (R03313, EC 1.2.1.41). Catalysed by glutamate-5-semialdehyde dehydrogenase: proA_7 (DF168_01929).
* OA-6129 A => OA-6129 B2. OA-6129 A + 2-Oxoglutarate + Oxygen <=> OA-6129 B2 + Succinate + CO2 (R10735, EC 1.14.20.-). Catalysed by 2-oxoglutarate-dependent dioxygenase: ectD_7 (DF168_01250), DF168_01753, ectD_10 (DF168_02179).
* 8-Dehydroxythienamycin => Thienamycin. 8-Dehydroxythienamycin + 2-Oxoglutarate + Oxygen <=> Thienamycin + Succinate + CO2 (R13553, EC 1.14.20.-). Catalysed by 2-oxoglutarate-dependent dioxygenase: ectD_7, DF168_01753, ectD_10.
